One subsystem of Path2Models BMID000000141359, a genome-scale metabolic model of Drosophila persimilis: 2 reactions and 4 genes.
The model assigns no subsystems; reactions are grouped by the KEGG pathway of their KEGG reaction, so a group may be only a fragment of its pathway. Arrows are two-way because the pipeline did not curate directions.

1. (S)-3-Hydroxybutanoyl-CoA hydro-lyase, EC 4.2.1.-, 4.2.1.116, 4.2.1.17, 4.2.1.55
   H2O + crotonoyl-CoA(4-) <=> (S)-3-hydroxybutanoyl-CoA(4-)  (intracellular)
   Genes: Echs1 or Mtpalpha

2. Acetyl-CoA:acetyl-CoA C-acetyltransferase, EC 2.3.1.16, 2.3.1.9
   CoA + acetoacetyl-CoA(4-) <=> 2 acetyl-CoA(4-)  (intracellular)
   Genes: Acat1 or Acat2

Subsystem: Benzoate degradation